Vesicle trafficking > post-Golgi trafficking > target membrane fusion > membrane fusion complexes > Qa-type SNARE components > SYP2-group component
Marchantia polymorpha, MapMan bin assignment (PLAZA 5.0)

Identifier: 22.3.5.1.1.2
Parent bin: Vesicle trafficking > post-Golgi trafficking > target membrane fusion > membrane fusion complexes > Qa-type SNARE components

Genes assigned to this bin (1):
- Mapoly0187s0013
